Riboflavin biosynthesis in Planifilum fulgidum

Class: Cofactor biosynthesis. Proteins placed by automatic annotation (unreviewed entries).

Sub-pathway: 2-hydroxy-3-oxobutyl phosphate from D-ribulose 5-phosphate
Step 1 of 1: 3,4-dihydroxy-2-butanone-4-phosphate synthase (EC 4.1.99.12); GTP cyclohydrolase II (EC 3.5.4.25). Genes: ribBA (SAMN04488025_10488, A0A1I2L806)
  D-ribulose 5-phosphate = (2S)-2-hydroxy-3-oxobutyl phosphate + formate + H(+) [RHEA:18457]
  GTP + 4 H2O = 2,5-diamino-6-hydroxy-4-(5-phosphoribosylamino)-pyrimidine + formate + 2 phosphate + 3 H(+) [RHEA:23704]

Sub-pathway: 5-amino-6-(D-ribitylamino)uracil from GTP
Step 2 of 4: diaminohydroxyphosphoribosylaminopyrimidine deaminase (EC 3.5.4.26); 5-amino-6-(5-phosphoribosylamino)uracil reductase (EC 1.1.1.193). Genes: SAMN04488025_10486 (A0A1I2LAS7)
  2,5-diamino-6-hydroxy-4-(5-phosphoribosylamino)-pyrimidine + H2O + H(+) = 5-amino-6-(5-phospho-D-ribosylamino)uracil + NH4(+) [RHEA:21868]
  5-amino-6-(5-phospho-D-ribitylamino)uracil + NADP(+) = 5-amino-6-(5-phospho-D-ribosylamino)uracil + NADPH + H(+) [RHEA:17845]

Sub-pathway: riboflavin from 2-hydroxy-3-oxobutyl phosphate and 5-amino-6-(D-ribitylamino)uracil
Step 1 of 2: 6,7-dimethyl-8-ribityllumazine synthase (EC 2.5.1.78). Genes: ribH (SAMN04488025_10489, A0A1I2L5N9)
  (2S)-2-hydroxy-3-oxobutyl phosphate + 5-amino-6-(D-ribitylamino)uracil = 6,7-dimethyl-8-(1-D-ribityl)lumazine + phosphate + 2 H2O + H(+) [RHEA:26152]
